Tetrahydrofolylpolyglutamate biosynthesis in Piedraia hortae CBS 480.64

Class: Cofactor biosynthesis. Proteins placed by automatic annotation (unreviewed entries).

Member: tetrahydrofolate synthase (EC 6.3.2.17). Genes: K470DRAFT_259221 (A0A6A7BX21)
  (6S)-5,6,7,8-tetrahydrofolyl-(gamma-L-Glu)(n) + L-glutamate + ATP = (6S)-5,6,7,8-tetrahydrofolyl-(gamma-L-Glu)(n+1) + ADP + phosphate + H(+) [RHEA:10580]
Other members. Genes: K470DRAFT_254344 (A0A6A7CAB3)
